Protein homeostasis > ubiquitin-proteasome system > ubiquitin-fold protein conjugation > RUB/NEDD8 conjugation (neddylation) > RUB ligase E3 activities > RUB ligase E3 protein (RBX1)
Durio zibethinus, MapMan bin assignment (PLAZA 5.0)

Identifier: 19.2.2.3.4.1
Parent bin: Protein homeostasis > ubiquitin-proteasome system > ubiquitin-fold protein conjugation > RUB/NEDD8 conjugation (neddylation) > RUB ligase E3 activities

Genes assigned to this bin (4):
Duzib150G0226 Duzib168G2078 Duzib187G1132 Duzib235G1009
